Phenazine biosynthesis - Pelagovum pacificum
KEGG pathway ppaf00405
Organism: Pelagovum pacificum (Prokaryotes > Bacteria > Alphaproteobacteria > Pelagovum)
Derived from the reference map by orthology, which does not show that the pathway is active here.
Class: Metabolism > Biosynthesis of other secondary metabolites

Reactions
* (5S,6S)-6-Amino-5-hydroxycyclohexa-1,3-diene-1-carboxylate <=> (1R,6S)-6-Amino-5-oxocyclohex-2-ene-1-carboxylate (R09707, EC 5.3.3.17). Catalysed by trans-2,3-dihydro-3-hydroxyanthranilate isomerase: I8N54_09660.
* Chorismate => Anthranilate. Chorismate + L-Glutamine <=> Anthranilate + Pyruvate + L-Glutamate (R00986, EC 4.1.3.27). Catalysed by anthranilate synthase component I: I8N54_08620; anthranilate synthase component II: I8N54_08605.
